A KEGG organism pathway
Organism: Thermacetogenium phaeum (Prokaryotes > Bacteria > Clostridia > Thermacetogenium)
Genes are placed on KEGG's reference pathway by orthology. The organism may not use every step.

[Reaction sequence 1]
Step 1: Tetrahydrofolate <=> 5,10-Methylenetetrahydrofolate. 5,10-Methylenetetrahydrofolate + Glycine + H2O <=> Tetrahydrofolate + L-Serine (R00945, EC 2.1.2.1). Catalysed by glycine hydroxymethyltransferase: glyA2 (Tph_c27490), glyA1 (Tph_c27020).
Step 2: 5,10-Methylenetetrahydrofolate <=> 5,10-Methenyltetrahydrofolate. 5,10-Methylenetetrahydrofolate + NADP+ <=> 5,10-Methenyltetrahydrofolate + NADPH (R01220, EC 1.5.1.5). Catalysed by methylenetetrahydrofolate dehydrogenase (NADP+) / methenyltetrahydrofolate cyclohydrolase: folD1 (Tph_c16310), folD2 (Tph_c16320).
Step 3: 5,10-Methenyltetrahydrofolate <=> 10-Formyltetrahydrofolate. 5,10-Methenyltetrahydrofolate + H2O <=> 10-Formyltetrahydrofolate + H+ (R01655, EC 3.5.4.9). Catalysed by methylenetetrahydrofolate dehydrogenase (NADP+) / methenyltetrahydrofolate cyclohydrolase: folD1, folD2; methenyltetrahydrofolate cyclohydrolase: fcha (Tph_c20430).
Step 4: 10-Formyltetrahydrofolate <=> Tetrahydrofolate. Tetrahydrofolate + Formate + ATP <=> ADP + Orthophosphate + 10-Formyltetrahydrofolate (R00943, EC 6.3.4.3). Catalysed by formate--tetrahydrofolate ligase: fhs1 (Tph_c08280), fhs2 (Tph_c26780).

[Further reactions]
  5-Methyltetrahydrofolate <=> Tetrahydrofolate. 5-Methyltetrahydrofolate + L-Homocysteine <=> Tetrahydrofolate + L-Methionine (R00946, EC 2.1.1.13). Catalysed by 5-methyltetrahydrofolate--homocysteine methyltransferase: mttC14 (Tph_c20290), metH1 (Tph_c03610), mttC13 (Tph_c05860), metH2 (Tph_c05890), mtbC11 (Tph_c06820).
  Tetrahydrofolate <=> 5-Methyltetrahydrofolate. 5-Methyltetrahydrofolate + Co(I) corrinoid protein + H+ <=> Methyl-Co(III) corrinoid protein + Tetrahydrofolate (R02289, EC 2.1.1.385). Catalysed by [methyl-Co(III) methoxylated-aromatic-compound-specific corrinoid protein]---tetrahydrofolate methyltransferase: Tph_c01810.
  Tetrahydrofolate <=> 5,10-Methylenetetrahydrofolate. [Protein]-S8-aminomethyldihydrolipoyllysine + Tetrahydrofolate <=> Dihydrolipoylprotein + 5,10-Methylenetetrahydrofolate + Ammonia (R04125, EC 2.1.2.10). Catalysed by glycine cleavage system T protein (aminomethyltransferase): gcvT (Tph_c17220).
  5,10-Methylenetetrahydrofolate <=> Tetrahydrofolate. 5,10-Methylenetetrahydrofolate + dUMP + NADPH + H+ <=> Tetrahydrofolate + dTMP + NADP+ (R06613, EC 2.1.1.148). Catalysed by thymidylate synthase (FAD): thyX (Tph_c04940).
  5,10-Methylenetetrahydrofolate => 5-Methyltetrahydrofolate. 5-Methyltetrahydrofolate + NAD+ <=> 5,10-Methylenetetrahydrofolate + NADH + H+ (R07168, EC 1.5.1.54). Catalysed by methylenetetrahydrofolate reductase (NADH): metF (Tph_c15100).
  5,10-Methenyltetrahydrofolate => Folinic acid. Folinic acid <=> 5,10-Methenyltetrahydrofolate + H2O (R02300, EC 2.1.2.10). Catalysed by glycine cleavage system T protein (aminomethyltransferase): gcvT.
  Folinic acid => 5,10-Methenyltetrahydrofolate. ATP + Folinic acid + H+ <=> ADP + Orthophosphate + 5,10-Methenyltetrahydrofolate (R02301, EC 6.3.3.2). Catalysed by glutamate formiminotransferase / 5-formyltetrahydrofolate cyclo-ligase: ftcd (Tph_c20440).
  5-Formiminotetrahydrofolate <=> Tetrahydrofolate. 5-Formiminotetrahydrofolate + L-Glutamate <=> Tetrahydrofolate + N-Formimino-L-glutamate (R02287, EC 2.1.2.5). Catalysed by glutamate formiminotransferase / 5-formyltetrahydrofolate cyclo-ligase: ftcd.
  5,10-Methenyltetrahydrofolate => Tetrahydrofolate. 5'-Phosphoribosylglycinamide + 5,10-Methenyltetrahydrofolate + H2O <=> 5'-Phosphoribosyl-N-formylglycinamide + Tetrahydrofolate (R04326, EC 2.1.2.2). Catalysed by phosphoribosylglycinamide formyltransferase 1: purN (Tph_c08490).
  Folinic acid => Tetrahydrofolate. Folinic acid + L-Glutamate <=> Tetrahydrofolate + N-Formyl-L-glutamate (R03189, EC 2.1.2.5). Catalysed by glutamate formiminotransferase / 5-formyltetrahydrofolate cyclo-ligase: ftcd.
  10-Formyltetrahydrofolate => Tetrahydrofolate. L-Methionyl-tRNA + 10-Formyltetrahydrofolate <=> Tetrahydrofolate + N-Formylmethionyl-tRNA (R03940, EC 2.1.2.9). Catalysed by methionyl-tRNA formyltransferase: fmt (Tph_c14280).
  10-Formyltetrahydrofolate <=> Tetrahydrofolate. 10-Formyltetrahydrofolate + 5'-Phosphoribosylglycinamide <=> Tetrahydrofolate + 5'-Phosphoribosyl-N-formylglycinamide (R04325, EC 2.1.2.2). Catalysed by phosphoribosylglycinamide formyltransferase 1: purN.
  10-Formyltetrahydrofolate <=> Tetrahydrofolate. 10-Formyltetrahydrofolate + 1-(5'-Phosphoribosyl)-5-amino-4-imidazolecarboxamide <=> Tetrahydrofolate + 1-(5'-Phosphoribosyl)-5-formamido-4-imidazolecarboxamide (R04560, EC 2.1.2.3). Catalysed by phosphoribosylaminoimidazolecarboxamide formyltransferase / IMP cyclohydrolase: purH (Tph_c08500).

Name of this pathway: One carbon pool by folate - Thermacetogenium phaeum
KEGG pathway tpz00670
Class: Metabolism > Metabolism of cofactors and vitamins

[Modules complete in this genome]
  C1-unit interconversion, prokaryotes (M00140)
  Glycine cleavage system (M00621)
